RNA processing > organelle machinery > pre-RNA splicing > mitochondrial RNA splicing > splicing factor (mTERF)
Arabidopsis thaliana, MapMan bin assignment (MapMan store resource 532)

Identifier: 16.6.1.2.6
Parent bin: RNA processing > organelle machinery > pre-RNA splicing > mitochondrial RNA splicing

Genes assigned to this bin (1):
- AT2G44020 (Mitochondrial transcription termination factor family protein)
